# Exopolysaccharide biosynthesis - Sulfurovum indicum
KEGG pathway sinu00543
Organism: Sulfurovum indicum (Prokaryotes > Bacteria > Campylobacterota > Sulfurovum)
Genes are placed on KEGG's reference pathway by orthology. The organism may not use every step.
Class: Metabolism > Glycan biosynthesis and metabolism

[Genes]
IMZ28_00205: serine acetyltransferase [K00640; EC 2.3.1.30]
cysE (IMZ28_06960): serine O-acetyltransferase [K00640; EC 2.3.1.30]
IMZ28_03770: undecaprenyl/decaprenyl-phosphate alpha-N-acetylglucosaminyl 1-phosphate transferase [K02851; EC 2.7.8.33, 2.7.8.35]
